Organism: Mus musculus (translated from human by orthology)

Regulation collected from pathway and interaction resources:
- Signalling regulators without a cited paper, each activates [this gene product]: Cdc42bpa, Ppp1r12a, Rock1, Rock2 [Wang]
- Thra (Thyroid hormone receptor alpha) induces transcription of [this gene product] [ExTRI, KEGG; PMID 11731612, 15737621, 9111345]
- Yy1 (Transcriptional repressor protein YY1) represses transcription of [this gene product] [ExTRI, NTNU.Curated; PMID 12754214, 15367688, 15567155]
- Jarid2 (Protein Jumonji) represses transcription of [this gene product] [ExTRI, GEREDB, TRRUST; PMID 15737621, 18805276]
- Egr1 (Early growth response protein 1) induces transcription of [this gene product] [ExTRI, NTNU.Curated; PMID 2071571]
- Elk3 (ETS domain-containing protein Elk-3) represses transcription of [this gene product] [ExTRI, SIGNOR, TRRUST, DoRothEA confidence D; PMID 12933792]
- Fos (Protein c-Fos) represses transcription of [this gene product] [NTNU.Curated; PMID 17720185]
- Jun (Transcription factor Jun) represses transcription of [this gene product] [ExTRI, NTNU.Curated; PMID 17720185]
- Pura (Transcriptional activator protein Pur-alpha) represses transcription of [this gene product] [ExTRI, GEREDB, SIGNOR; PMID 12933792]
- Purb (Transcriptional regulator protein Pur-beta) represses transcription of [this gene product] [GEREDB, SIGNOR; PMID 12933792]
- Srf (Serum response factor) induces transcription of [this gene product] [ORegAnno, PAZAR, DoRothEA confidence D; PMID 15933209]
- Tbx5 (T-box transcription factor TBX5) induces transcription of [this gene product] [ARACNe-GTEx, GEREDB, TRRUST, DoRothEA confidence D; PMID 15735645]
- Tef (Thyrotroph embryonic factor) induces transcription of [this gene product] [ORegAnno, PAZAR, DoRothEA confidence D; PMID 15933209]
- Thrb (Thyroid hormone receptor beta) induces transcription of [this gene product] [ExTRI, HOCOMOCO, KEGG, DoRothEA confidence C; PMID 11731612]
- Transcription factors without a cited paper, each regulates transcription of [this gene product]: Nr2f2 [TFe, DoRothEA confidence A]
- Transcription factors without a cited paper, each induces transcription of [this gene product]: Rxra, Rxrb, Rxrg [KEGG-MEDICUS]
- Binding partners, no direction known: Ddx25 [KEGG]; Mybpc3 [KEGG, Wang]; Myl3 [KEGG, Wang]; Myl9 [KEGG, Wang]; Nfatc1 [KEGG]

Target: Myh6
Identifier: Q02566
Protein name: Myosin-6